Ubiquinone synthesis in Heterocephalus glaber
Subsystem of 10181 (GEMsforTrophicLevels), a genome-scale metabolic model of Heterocephalus glaber. It holds 10 reactions and 3 genes.

- 4-hydroxyphenylpyruvate + H+ + NADH -> NAD+ + 4-hydroxyphenyllactate in the mitochondria. 3- (4-Hydroxyphenyl-)Lactate Formation (EC 1.1.1.222, 1.1.1.237), no gene assigned. PMID 11583838, 12232327.
- 4-hydroxyphenyllactate -> H2O + 4-coumarate in the mitochondria. 4-Hydroxycinnamate Formation (EC 4.2.1.-), no gene assigned. PMID 11583838, 12232327.
- ATP + CoA + 4-coumarate -> AMP + PPi + 4-coumaroyl-CoA in the mitochondria. P-Coumaroyl Coenzyme A Formation (EC 6.2.1.12), no gene assigned. PMID 11583838, 12232327.
- CoA + H2O + NAD+ + 4-coumaroyl-CoA -> acetyl-CoA + H+ + NADH + 4-hydroxybenzoyl-CoA in the mitochondria. 4-Hydroxybenzoyl Coenzyme A Formation, no gene assigned. PMID 11583838, 12232327.
- H2O + 4-hydroxybenzoyl-CoA -> 4-hydroxybenzoate + CoA + H+ in the mitochondria. 4-Hydroxybenzoate Formation (EC 3.1.2.23), no gene assigned. PMID 11583838, 12232327.
- 3-decaprenyl-4-hydroxybenzoate + H+ + NADH + O2 -> 3,4-dihydroxy-5-all-trans-decaprenylbenzoate + H2O + NAD+ in the mitochondria. Hydroxylation of 3-Decaprenyl-4-Hydroxybenzoate (NADH), no gene assigned. PMID 11051212.
- 2-methoxy-6-(all-trans-decaprenyl)phenol + O2 -> H2O + 2-Decaprenyl-6-Methoxy-1,4-Benzoquinone in the mitochondria. Ubiquinone Biosynthesis Monooxgenase Coq6, encoded by Coq6. PMID 11051212, 1965190, 7380842.
- SAM + 2-Decaprenyl-6-Methoxy-1,4-Benzoquinone -> H+ + SAH + 2-Decaprenyl-6-Methoxy-3-Methyl-1,4-Benzoquinone in the mitochondria. Ubiquinone Biosynthesis Methyltransferase Coq5, no gene assigned. PMID 10777520, 1965190, 7380842.
- H+ + NADPH + O2 + 2-Decaprenyl-6-Methoxy-3-Methyl-1,4-Benzoquinone -> H2O + NADP+ + 2-Decaprenyl-5-Hydroxy-6-Methoxy-3-Methyl-1,4-Benzoquinone in the mitochondria. Ubiquinone Biosynthesis Coq7 (EC 3.1.1.1), encoded by Coq7. PMID 11051212, 1965190, 7380842.
- SAM + 2-Decaprenyl-5-Hydroxy-6-Methoxy-3-Methyl-1,4-Benzoquinone -> H+ + SAH + ubiquinone in the mitochondria. Methyltransferase Coq3, encoded by Coq3. PMID 10777520, 11051212, 1965190, 7380842.